fwgem Scytosiphon promiscuus MALE: NAD de novo biosynthesis I (from aspartate)
Organism: Scytosiphon promiscuus
5 reactions and 5 genes.

1. quinolinate synthase
   2-iminosuccinate + glycerone phosphate => quinolinate + 2 H2O + phosphate  (cytosol)
   Genes: S_promiscuus_M_contig52_15267_1

2. Nicotinate-nucleotide:pyrophosphate phosphoribosyltransferase
   5-phospho-α-D-ribose 1-diphosphate + quinolinate + 2 H+ => β-nicotinate D-ribonucleotide + diphosphate + CO2  (cytosol)
   Genes: S_promiscuus_M_contig34_10779_1

3. ATP:nicotinamide-nucleotide adenylyltransferase
   β-nicotinate D-ribonucleotide + ATP + H+ => nicotinate adenine dinucleotide + diphosphate  (cytosol)
   Genes: (S_promiscuus_M_contig9_18647_1) or (S_promiscuus_M_contig26_7803_1)

4. Deamido-NAD+:L-glutamine amido-ligase (AMP-forming)
   ATP + nicotinate adenine dinucleotide + L-glutamine + H2O => H+ + L-glutamate + AMP + diphosphate + NAD+  (cytosol)
   Genes: S_promiscuus_M_contig4_12648_1

5. NAD+ synthase
   ammonium + ATP + nicotinate adenine dinucleotide => AMP + diphosphate + NAD+ + H+  (cytosol)
   Genes: S_promiscuus_M_contig4_12648_1